Protein translocation > nucleus > nucleocytoplasmic transport > cargo receptor activities > import karyopherin (SAD2/EMA1)
Prasinoderma coloniale, MapMan bin assignment (PLAZA 5.0)

Identifier: 23.5.1.2.8
Parent bin: Protein translocation > nucleus > nucleocytoplasmic transport > cargo receptor activities

Genes assigned to this bin (1):
- PRCOL_00000974
